Menaquinone biosynthesis in Methylophaga thiooxydans DMS010

Class: Quinol/quinone metabolism. Proteins placed by automatic annotation (unreviewed entries).

Sub-pathway: menaquinol from 1,4-dihydroxy-2-naphthoate
Step 2 of 2: demethylmenaquinone methyltransferase (EC 2.1.1.163); 2-methoxy-6-polyprenyl-1,4-benzoquinol methylase (EC 2.1.1.201). Genes: ubiE (MDMS009_976, C0N4D4)
  a 2-demethylmenaquinol + S-adenosyl-L-methionine = a menaquinol + S-adenosyl-L-homocysteine + H(+) [RHEA:42640]
  a 2-methoxy-6-(all-trans-polyprenyl)benzene-1,4-diol + S-adenosyl-L-methionine = a 5-methoxy-2-methyl-3-(all-trans-polyprenyl)benzene-1,4-diol + S-adenosyl-L-homocysteine + H(+) [RHEA:28286]
